MapMan bin: Phytohormone action > ethylene > biosynthesis > 1-aminocyclopropane-1-carboxylate (ACC) oxidase
Species: Phyllostachys edulis
Database: MapMan bin assignment (PLAZA 5.0)
Identifier: 11.5.1.2
Parent bin: Phytohormone action > ethylene > biosynthesis

Genes assigned to this bin (15):
- PH02Gene02494
- PH02Gene02540
- PH02Gene17373
- PH02Gene17374
- PH02Gene18817
- PH02Gene21368
- PH02Gene21671
- PH02Gene22087
- PH02Gene22088
- PH02Gene38540
- PH02Gene38973
- PH02Gene41618
- PH02Gene47856
- PH02Gene48757
- PH02Gene48758
